Biotin metabolism in Brachybacterium epidermidis
Subsystem of 2781983.3 (emmamglass/ProbioticsAndWomensHealth), a genome-scale metabolic model of Brachybacterium epidermidis. It holds 3 reactions and 3 genes.
The model file names no subsystems; reactions are grouped by the subsystem or pathway that their identifiers have in BiGG, VMH, KEGG or MetaCyc, so a group may be only a fragment of its pathway.
The model names genes by KEGG entries, such as sgl:SG1466. These are probably homologs, not this organism's own genes.

- 7-8-Diaminononanoate + ATP + CO2 → Dethiobiotin + ADP + Phosphate + 3 H+ in the cytosol. 7,8-Diaminononanoate:carbon-dioxide cyclo-ligase (EC 6.3.3.3), encoded by sgl:SG1466.
- BIOT + ATP → Biotinyl-5-AMP + PPi in the cytosol. Biotin:CoA ligase (AMP-forming) (EC 6.2.1.11, 6.3.4.10, 6.3.4.11), encoded by dga:DEGR_01000 or bfa:Bfae_21110.
- Apo-[carboxylase] + Biotinyl-5-AMP ⇌ Holo-[carboxylase] + AMP + 2 H+ in the cytosol. Biotinyl-5'-AMP:apo-[carboxylase] ligase (AMP-forming) (EC 6.3.4.10, 6.3.4.11, 6.3.4.15), encoded by dga:DEGR_01000 or bfa:Bfae_21110.